Starch and sucrose metabolism in Trichococcus palustris
Subsystem of EMBL GEMs Trichococcus palustris, a genome-scale metabolic model of Trichococcus palustris. It holds 3 reactions and 4 genes.
The model file names no subsystems; reactions are grouped by the subsystem or pathway that their identifiers have in BiGG, VMH, KEGG or MetaCyc, so a group may be only a fragment of its pathway.

- H2O + Cellobiose -> 2 D-Glucose in the cytosol. Beta-glucosidase (EC 3.2.1.74), encoded by WP_087033126.1.
- H2O + Maltose -> 2 D-Glucose in the cytosol. Alpha glucosidase (EC 3.2.1.20), encoded by WP_087033855.1 or WP_087033856.1.
- Maltose + Phosphate -> D-Glucose + Beta D Glucose 1 phosphate in the cytosol. Maltose phosphorylase (EC 2.4.1.8), encoded by WP_087033680.1.